Organism: Eudromia elegans. Proteins placed by automatic annotation (unreviewed entries).

Sub-pathway: L-arginine from L-ornithine and carbamoyl phosphate
Step 2 of 3: argininosuccinate synthase (EC 6.3.4.5). Genes: Ass1 (EUDELE_R11582, A0A7K7V2X7)
  L-citrulline + L-aspartate + ATP = 2-(N(omega)-L-arginino)succinate + AMP + diphosphate + H(+) [RHEA:10932]

Pathway: L-arginine biosynthesis (amino-acid biosynthesis) in Eudromia elegans.
